2-deoxy-D-ribose 1-phosphate degradation in Vagococcus coleopterorum

Class: Carbohydrate degradation. Proteins placed by automatic annotation (unreviewed entries).

Sub-pathway: D-glyceraldehyde 3-phosphate and acetaldehyde from 2-deoxy-alpha-D-ribose 1-phosphate
Step 2 of 2: deoxyribose-phosphate aldolase (EC 4.1.2.4). Genes: deoC (G7081_02105, A0A6G8AM20)
  2-deoxy-D-ribose 5-phosphate = D-glyceraldehyde 3-phosphate + acetaldehyde [RHEA:12821]
